A KEGG organism pathway
Organism: Streptomonospora nanhaiensis (Prokaryotes > Bacteria > Actinomycetota > Streptomonospora)
Projected from a reference pathway through KEGG orthologs, so not all of it need apply to this organism.

## Reaction sequence 1 (genes listed for only part of it)
1. GTP => 2,5-Diamino-6-(5-phospho-D-ribosylamino)pyrimidin-4(3H)-one. GTP + 4 H2O <=> Formate + 2,5-Diamino-6-(5-phospho-D-ribosylamino)pyrimidin-4(3H)-one + 2 Orthophosphate (R00425, EC 3.5.4.25). Catalysed by GTP cyclohydrolase II: OUQ99_13880; 3,4-dihydroxy 2-butanone 4-phosphate synthase / GTP cyclohydrolase II: OUQ99_22890.
2. 2,5-Diamino-6-(5-phospho-D-ribosylamino)pyrimidin-4(3H)-one => 5-Amino-6-(5'-phosphoribosylamino)uracil. 2,5-Diamino-6-(5-phospho-D-ribosylamino)pyrimidin-4(3H)-one + H2O <=> 5-Amino-6-(5'-phosphoribosylamino)uracil + Ammonia (R03459, EC 3.5.4.26). Catalysed by diaminohydroxyphosphoribosylaminopyrimidine deaminase / 5-amino-6-(5-phosphoribosylamino)uracil reductase: OUQ99_23335.
3. 5-Amino-6-(5'-phosphoribosylamino)uracil => 5-Amino-6-(5'-phospho-D-ribitylamino)uracil. 5-Amino-6-(5'-phospho-D-ribitylamino)uracil + NADP+ <=> 5-Amino-6-(5'-phosphoribosylamino)uracil + NADPH + H+ (R03458, EC 1.1.1.193). Catalysed by diaminohydroxyphosphoribosylaminopyrimidine deaminase / 5-amino-6-(5-phosphoribosylamino)uracil reductase: OUQ99_23335.
4. 5-Amino-6-(5'-phospho-D-ribitylamino)uracil => 5-Amino-6-(1-D-ribitylamino)uracil. Reaction R07280. No gene is listed for this step.
5. New starting compound: D-Ribulose 5-phosphate => L-3,4-Dihydroxybutan-2-one 4-phosphate. D-Ribulose 5-phosphate <=> L-3,4-Dihydroxybutan-2-one 4-phosphate + Formate (R07281, EC 4.1.99.12). Catalysed by 3,4-dihydroxy 2-butanone 4-phosphate synthase / GTP cyclohydrolase II: OUQ99_22890.
6. 5-Amino-6-(1-D-ribitylamino)uracil + L-3,4-Dihydroxybutan-2-one 4-phosphate => 6,7-Dimethyl-8-(D-ribityl)lumazine. 5-Amino-6-(1-D-ribitylamino)uracil + L-3,4-Dihydroxybutan-2-one 4-phosphate <=> 6,7-Dimethyl-8-(D-ribityl)lumazine + 2 H2O + Orthophosphate (R04457, EC 2.5.1.78). Catalysed by 6,7-dimethyl-8-ribityllumazine synthase: ribH (OUQ99_22885).
7. 6,7-Dimethyl-8-(D-ribityl)lumazine => Riboflavin. 2 6,7-Dimethyl-8-(D-ribityl)lumazine <=> Riboflavin + 5-Amino-6-(1-D-ribitylamino)uracil (R00066, EC 2.5.1.9). Catalysed by riboflavin synthase: OUQ99_22895.
8. Riboflavin => FMN. ATP + Riboflavin <=> ADP + FMN (R00549, EC 2.7.1.26). Catalysed by riboflavin kinase / FMN adenylyltransferase: OUQ99_06095.
9. FMN => FAD. ATP + FMN <=> Diphosphate + FAD (R00161, EC 2.7.7.2). Catalysed by riboflavin kinase / FMN adenylyltransferase: OUQ99_06095.

## Further reactions
* FMN => Reduced FMN. Reduced FMN + NADP+ <=> FMN + NADPH + H+ (R05706, EC 1.5.1.38). Catalysed by FMN reductase: OUQ99_05500, OUQ99_16355, OUQ99_20685.

This pathway is Riboflavin metabolism - Streptomonospora nanhaiensis.
KEGG pathway snah00740
Class: Metabolism > Metabolism of cofactors and vitamins
